Organism: Capsicum annuum
Source: MapMan bin assignment (PLAZA 5.0)

Genes assigned to this bin (1):
- CAN.G1432.10

MapMan bin: Protein biosynthesis > mRNA quality control > NMD Nonsense-Mediated Decay > SMG1C protein kinase complex > component SMG8
Identifier: 17.3.2.2.2
Parent bin: Protein biosynthesis > mRNA quality control > NMD Nonsense-Mediated Decay > SMG1C protein kinase complex
